A KEGG organism pathway
Organism: Serratia fonticola GS2 (Prokaryotes > Bacteria > Enterobacteria > Serratia)
Projected from a reference pathway through KEGG orthologs, so not all of it need apply to this organism.

[Reaction sequence 1]
(1) L-Aspartate => 4-Phospho-L-aspartate. ATP + L-Aspartate <=> ADP + 4-Phospho-L-aspartate (R00480, EC 2.7.2.4). Catalysed by aspartate kinase: AV650_00860, AV650_16690, AV650_27700; bifunctional aspartokinase / homoserine dehydrogenase 1: thrA (AV650_07270); bifunctional aspartokinase / homoserine dehydrogenase 2: metL (AV650_03975).
(2) 4-Phospho-L-aspartate => L-Aspartate 4-semialdehyde. L-Aspartate 4-semialdehyde + Orthophosphate + NADP+ <=> 4-Phospho-L-aspartate + NADPH + H+ (R02291, EC 1.2.1.11). Catalysed by aspartate-semialdehyde dehydrogenase: AV650_04525.
(3) L-Aspartate 4-semialdehyde <=> L-Homoserine. L-Homoserine + NAD+ <=> L-Aspartate 4-semialdehyde + NADH + H+ (R01773, EC 1.1.1.3). Catalysed by bifunctional aspartokinase / homoserine dehydrogenase 1: thrA; bifunctional aspartokinase / homoserine dehydrogenase 2: metL. Alternatively: L-Homoserine + NADP+ <=> L-Aspartate 4-semialdehyde + NADPH + H+ (R01775, EC 1.1.1.3). Catalysed by bifunctional aspartokinase / homoserine dehydrogenase 1: thrA; bifunctional aspartokinase / homoserine dehydrogenase 2: metL.
(4) L-Homoserine => O-Phospho-L-homoserine. ATP + L-Homoserine <=> ADP + O-Phospho-L-homoserine (R01771, EC 2.7.1.39). Catalysed by homoserine kinase: AV650_07275.
(5) O-Phospho-L-homoserine => L-Threonine. O-Phospho-L-homoserine + H2O <=> L-Threonine + Orthophosphate (R01466, EC 4.2.3.1). Catalysed by threonine synthase: AV650_07280.

[Reaction sequence 2]
(1) 3-Phospho-D-glycerate <=> 3-Phosphonooxypyruvate. 3-Phospho-D-glycerate + NAD+ <=> 3-Phosphonooxypyruvate + NADH + H+ (R01513, EC 1.1.1.95). Catalysed by D-3-phosphoglycerate dehydrogenase / 2-oxoglutarate reductase: AV650_25120.
(2) 3-Phosphonooxypyruvate <=> O-Phospho-L-serine. O-Phospho-L-serine + 2-Oxoglutarate <=> 3-Phosphonooxypyruvate + L-Glutamate (R04173, EC 2.6.1.52). Catalysed by phosphoserine aminotransferase: AV650_13265.
(3) O-Phospho-L-serine => L-Serine. O-Phospho-L-serine + H2O <=> L-Serine + Orthophosphate (R00582, EC 3.1.3.3). Catalysed by phosphoserine phosphatase: serB (AV650_06910).

[Reaction sequence 3]
(1) Glycine + Lipoylprotein <=> [Protein]-S8-aminomethyldihydrolipoyllysine + CO2 (R03425, EC 1.4.4.2). Catalysed by glycine cleavage system P protein (glycine dehydrogenase): AV650_25070.
(2) [Protein]-S8-aminomethyldihydrolipoyllysine + Tetrahydrofolate <=> Dihydrolipoylprotein + 5,10-Methylenetetrahydrofolate + Ammonia (R04125, EC 2.1.2.10). Catalysed by glycine cleavage system T protein (aminomethyltransferase): gcvT (AV650_25080).
(3) Dihydrolipoylprotein => Lipoylprotein. Dihydrolipoylprotein + NAD+ <=> Lipoylprotein + NADH + H+ (R03815, EC 1.8.1.4). Catalysed by dihydrolipoyl dehydrogenase: AV650_04035, AV650_25610.
(4) From the substrate of step 2: Glycine + Tetrahydrofolate => Ammonia + 5,10-Methylenetetrahydrofolate. Glycine + Tetrahydrofolate + NAD+ <=> 5,10-Methylenetetrahydrofolate + Ammonia + CO2 + NADH + H+ (R01221, EC 1.4.1.27). Catalysed by glycine cleavage system P protein (glycine dehydrogenase): AV650_25070; dihydrolipoyl dehydrogenase: AV650_04035, AV650_25610; glycine cleavage system T protein (aminomethyltransferase): gcvT; glycine cleavage system H protein: AV650_25075.

[Further reactions]
L-Aspartate 4-semialdehyde => L-2,4-Diaminobutanoate. L-Glutamate + L-Aspartate 4-semialdehyde <=> 2-Oxoglutarate + L-2,4-Diaminobutanoate (R06977, EC 2.6.1.76). Catalysed by diaminobutyrate-2-oxoglutarate transaminase: AV650_16685.
Glycine <=> L-Serine. 5,10-Methylenetetrahydrofolate + Glycine + H2O <=> Tetrahydrofolate + L-Serine (R00945, EC 2.1.2.1). Catalysed by glycine hydroxymethyltransferase: AV650_23570.
L-Serine => Pyruvate. L-Serine <=> Pyruvate + Ammonia (R00220, EC 4.3.1.17, 4.3.1.19). Catalysed by L-serine dehydratase: AV650_12880, AV650_19125; threonine dehydratase: AV650_04175.
L-2,4-Diaminobutanoate => 1,3-Diaminopropane. L-2,4-Diaminobutanoate <=> 1,3-Diaminopropane + CO2 (R07650, EC 4.1.1.86). Catalysed by L-2,4-diaminobutyrate decarboxylase: AV650_16680.
L-Threonine <=> Glycine. L-Threonine <=> Glycine + Acetaldehyde (R00751, EC 4.1.2.48). Catalysed by threonine aldolase: AV650_13090.
Glycine <=> L-2-Amino-3-oxobutanoic acid. Acetyl-CoA + Glycine <=> CoA + L-2-Amino-3-oxobutanoic acid (R00371, EC 2.3.1.29). Catalysed by glycine C-acetyltransferase: AV650_03585.
Aminoacetone => Methylglyoxal. Aminoacetone + H2O + Oxygen <=> Methylglyoxal + Ammonia + Hydrogen peroxide (R02529, EC 1.4.3.21). Catalysed by primary-amine oxidase: tynA (AV650_09435).
Glycine => Guanidinoacetate. L-Arginine + Glycine <=> L-Ornithine + Guanidinoacetate (R00565, EC 2.1.4.1). Catalysed by glycine amidinotransferase: AV650_20525.
Glycine <=> L-Allothreonine. L-Allothreonine <=> Glycine + Acetaldehyde (R06171, EC 4.1.2.48). Catalysed by threonine aldolase: AV650_13090.
L-Allothreonine => L-2-Amino-3-oxobutanoic acid. L-Allothreonine + NADP+ <=> L-2-Amino-3-oxobutanoic acid + NADPH + H+ (R10851, EC 1.1.1.381). Catalysed by 3-hydroxy acid dehydrogenase / malonic semialdehyde reductase: AV650_16430.
L-Threonine => 2-Oxobutanoate. L-Threonine <=> 2-Oxobutanoate + Ammonia (R00996, EC 4.3.1.19). Catalysed by threonine dehydratase: AV650_04175.
L-Threonine => L-2-Amino-3-oxobutanoic acid. L-Threonine + NAD+ <=> L-2-Amino-3-oxobutanoic acid + NADH + H+ (R01465, EC 1.1.1.103). Catalysed by threonine 3-dehydrogenase: tdh (AV650_03590).
L-Serine <=> D-Serine (R00589, EC 5.1.1.10). Catalysed by amino-acid racemase: AV650_22450; amino-acid racemase: AV650_09415.
D-Serine <=> Pyruvate. D-Serine <=> Pyruvate + Ammonia (R00221, EC 4.3.1.18). Catalysed by D-serine dehydratase: AV650_20530.
L-Serine => Phosphatidylserine. CDP-diacylglycerol + L-Serine <=> CMP + Phosphatidylserine (R01800, EC 2.7.8.8). Catalysed by CDP-diacylglycerol---serine O-phosphatidyltransferase: pssA (AV650_24290).
L-Serine => L-Tryptophan. L-Serine + Indoleglycerol phosphate <=> L-Tryptophan + D-Glyceraldehyde 3-phosphate + H2O (R02722, EC 4.2.1.20). Catalysed by tryptophan synthase alpha chain: AV650_17905; tryptophan synthase beta chain: AV650_17900.
D-Glycerate <=> Hydroxypyruvate. D-Glycerate + NAD+ <=> Hydroxypyruvate + NADH + H+ (R01388, EC 1.1.1.81). Catalysed by glyoxylate/hydroxypyruvate/2-ketogluconate reductase: AV650_02805; glyoxylate/hydroxypyruvate reductase: ghrA (AV650_18625).
D-Glycerate <=> Hydroxypyruvate. D-Glycerate + NADP+ <=> Hydroxypyruvate + NADPH + H+ (R01392, EC 1.1.1.79, 1.1.1.81). Catalysed by glyoxylate/hydroxypyruvate/2-ketogluconate reductase: AV650_02805; glyoxylate/hydroxypyruvate reductase: ghrA.
D-Glycerate => 2-Phospho-D-glycerate. D-Glycerate + ATP <=> 2-Phospho-D-glycerate + ADP (R08572, EC 2.7.1.165). Catalysed by glycerate 2-kinase: AV650_10075.
2-Phospho-D-glycerate <=> 3-Phospho-D-glycerate (R01518, EC 5.4.2.11, 5.4.2.12). Catalysed by 2,3-bisphosphoglycerate-dependent phosphoglycerate mutase: gpmA (AV650_11385); 2,3-bisphosphoglycerate-independent phosphoglycerate mutase: AV650_03605; 2,3-bisphosphoglycerate-dependent phosphoglycerate mutase: AV650_07245.

[Compounds on the reference map, across all species]
CO2; Ammonia; Pyruvate; Glycine; Glyoxylate; L-Aspartate; L-Serine; L-Tryptophan; L-Cysteine; Tetrahydrofolate; 2-Oxobutanoate; Choline; 5,10-Methylenetetrahydrofolate; Hydroxypyruvate; L-Threonine; 3-Phospho-D-glycerate; Sarcosine; D-Glycerate; L-Homoserine; Creatine; 5-Aminolevulinate; L-Aspartate 4-semialdehyde; Methylglyoxal; Betaine aldehyde; Guanidinoacetate; 2-Phospho-D-glycerate; Betaine; D-Serine; 1,3-Diaminopropane; O-Phospho-L-serine; N,N-Dimethylglycine; O-Phospho-L-homoserine; [Protein]-S8-aminomethyldihydrolipoyllysine; Aminoacetone; Lipoylprotein; L-Cystathionine; Phosphatidylserine; Dihydrolipoylprotein; 4-Phospho-L-aspartate; (R)-1-Aminopropan-2-ol; 3-Phosphonooxypyruvate; L-2,4-Diaminobutanoate; L-2-Amino-3-oxobutanoic acid; L-Allothreonine; Ectoine; N(gamma)-Acetyldiaminobutyrate; 5-Hydroxyectoine; N(alpha)-Acetyl-L-2,4-diaminobutyrate

This pathway is Glycine, serine and threonine metabolism - Serratia fonticola GS2.
KEGG pathway sfg00260
Class: Metabolism > Amino acid metabolism

Serine is derived from 3-phospho-D-glycerate, an intermediate of glycolysis, and glycine is derived from serine. Threonine is an essential amino acid, which animals cannot synthesize. In bacteria and plants, threonine is derived from aspartate.

[Modules complete in this genome]
Serine biosynthesis, glycerate-3P => serine (M00020)
Threonine biosynthesis, aspartate => homoserine => threonine (M00018)
Glycine cleavage system (M00621)

[Related pathways]
Glycolysis / Gluconeogenesis; Citrate cycle (TCA cycle); Purine metabolism; Alanine, aspartate and glutamate metabolism; Cysteine and methionine metabolism; Valine, leucine and isoleucine biosynthesis; Lysine biosynthesis; Arginine and proline metabolism; Cyanoamino acid metabolism; D-Amino acid metabolism; Glycerophospholipid metabolism; Sphingolipid metabolism; Pyruvate metabolism; Glyoxylate and dicarboxylate metabolism; Propanoate metabolism; Methane metabolism; Porphyrin metabolism; Sulfur metabolism
